# Protein biosynthesis > ribosome biogenesis > small ribosomal subunit (SSU) > SSU proteome > component RPS15

Organism: Actinidia chinensis
Source: MapMan bin assignment (PLAZA 5.0)

Genes assigned to this bin (4):
- Actinidia04480
- Actinidia05466
- Actinidia08445
- Actinidia40088

Identifier: 17.1.3.1.16
Parent bin: Protein biosynthesis > ribosome biogenesis > small ribosomal subunit (SSU) > SSU proteome
